L-lysine degradation via saccharopine pathway in Janthinobacterium svalbardense

Class: Amino-acid degradation. Proteins placed by automatic annotation (unreviewed entries).

Sub-pathway: glutaryl-CoA from L-lysine
Step 6 of 6: dihydrolipoyllysine-residue succinyltransferase (EC 2.3.1.61). Genes: CNX70_21545 (A0A290WZY1)
  N(6)-[(R)-dihydrolipoyl]-L-lysyl-[protein] + succinyl-CoA = N(6)-[(R)-S(8)-succinyldihydrolipoyl]-L-lysyl-[protein] + CoA [RHEA:15213]
